Organism: Chenopodium quinoa
Source: MapMan bin assignment (MapMan store resource 546)

Genes assigned to this bin (2):
- aur62015433-ra
- aur62002221-ra

MapMan bin: Phytohormone action > signalling peptides > NCRP (non-cysteine-rich-peptide) category > CLE-TDIF-peptide activity > TDIF-peptide receptor (PXY)
Identifier: 11.10.1.9.2
Parent bin: Phytohormone action > signalling peptides > NCRP (non-cysteine-rich-peptide) category > CLE-TDIF-peptide activity
